Galactose metabolism - Lysobacter auxotrophicus
KEGG pathway laux00052
Organism: Lysobacter auxotrophicus (Prokaryotes > Bacteria > other Gammaproteobacteria > Lysobacter)
Derived from the reference map by orthology, which does not show that the pathway is active here.
Class: Metabolism > Carbohydrate metabolism

Galactonate degradation, De Ley-Doudoroff pathway, galactonate => glycerate-3P (module M00552, complete in this genome):
(1) D-Galactonate => 2-Dehydro-3-deoxy-D-galactonate. D-Galactonate <=> 2-Dehydro-3-deoxy-D-galactonate + H2O (R03033, EC 4.2.1.6). Catalysed by galactonate dehydratase: dgoD (LA521A_19180).
(2) 2-Dehydro-3-deoxy-D-galactonate => 2-Dehydro-3-deoxy-6-phospho-D-galactonate. ATP + 2-Dehydro-3-deoxy-D-galactonate <=> ADP + 2-Dehydro-3-deoxy-6-phospho-D-galactonate (R03387, EC 2.7.1.58). Catalysed by 2-dehydro-3-deoxygalactonokinase: LA521A_19110.
(3) 2-Dehydro-3-deoxy-6-phospho-D-galactonate => D-Glyceraldehyde 3-phosphate. 2-Dehydro-3-deoxy-6-phospho-D-galactonate <=> Pyruvate + D-Glyceraldehyde 3-phosphate (R01064, EC 4.1.2.21). Catalysed by 2-dehydro-3-deoxyphosphogalactonate aldolase: LA521A_19170.
(4) D-Glyceraldehyde 3-phosphate => 3-Phospho-D-glyceroyl phosphate. D-Glyceraldehyde 3-phosphate + Orthophosphate + NAD+ <=> 3-Phospho-D-glyceroyl phosphate + NADH + H+ (R01061, EC 1.2.1.12). Catalysed by glyceraldehyde 3-phosphate dehydrogenase (phosphorylating): gap (LA521A_31180).
(5) 3-Phospho-D-glyceroyl phosphate => 3-Phospho-D-glycerate. ATP + 3-Phospho-D-glycerate <=> ADP + 3-Phospho-D-glyceroyl phosphate (R01512, EC 2.7.2.3). Catalysed by phosphoglycerate kinase: LA521A_31110.

Galactose degradation, Leloir pathway, galactose => alpha-D-glucose-1P (module M00632, partly present):
(1) D-Galactose <=> alpha-D-Galactose (R10619, EC 5.1.3.3). Catalysed by aldose 1-epimerase: LA521A_05380, LA521A_19120.
(2) alpha-D-Galactose => alpha-D-Galactose 1-phosphate. Reaction R01092. No gene is listed for this step.
(3) alpha-D-Galactose 1-phosphate + UDP-glucose <=> UDP-alpha-D-galactose + D-Glucose 1-phosphate. Reaction R00955. No gene is listed for this step.
(4) UDP-alpha-D-galactose <=> UDP-glucose. UDP-glucose <=> UDP-alpha-D-galactose (R00291, EC 5.1.3.2). Catalysed by UDP-glucose 4-epimerase: galE (LA521A_06770), galE (LA521A_12920).

Further reactions:
  D-Tagatose 6-phosphate <=> D-Tagatose 1,6-bisphosphate. D-Tagatose 6-phosphate + ATP <=> D-Tagatose 1,6-bisphosphate + ADP (R03236, EC 2.7.1.11). Catalysed by ATP-dependent phosphofructokinase / diphosphate-dependent phosphofructokinase: LA521A_31880.
  Lactose => alpha-D-Glucose + D-Galactose. Lactose + H2O <=> alpha-D-Glucose + D-Galactose (R01678, EC 3.2.1.23). Catalysed by beta-galactosidase: LA521A_05300.
  alpha-D-Glucose <=> alpha-D-Glucose 6-phosphate. ATP + alpha-D-Glucose <=> ADP + alpha-D-Glucose 6-phosphate (R01786, EC 2.7.1.2). Catalysed by glucokinase: LA521A_02050, glk (LA521A_14550), LA521A_31470.
  Galactan => D-Galactose. Galactan + H2O <=> D-Galactose + Galactan (R01105, EC 3.2.1.23). Catalysed by beta-galactosidase: LA521A_05300.
  Sucrose => D-Glucose + D-Fructose. Sucrose + H2O <=> D-Fructose + D-Glucose (R00801, EC 3.2.1.20). Catalysed by alpha-glucosidase: LA521A_11490, LA521A_35160.
  D-Glucose 1-phosphate <=> UDP-glucose. UTP + D-Glucose 1-phosphate <=> Diphosphate + UDP-glucose (R00289, EC 2.7.7.9). Catalysed by UTP--glucose-1-phosphate uridylyltransferase: galU (LA521A_15570).
  D-Glucose 1-phosphate <=> alpha-D-Glucose 6-phosphate (R00959, EC 5.4.2.2). Catalysed by phosphomannomutase / phosphoglucomutase: LA521A_35840.

Modules complete in this genome:
  Galactonate degradation, De Ley-Doudoroff pathway, galactonate => glycerate-3P (M00552)
